L-serine biosynthesis in Tritonibacter litoralis

Class: Amino-acid biosynthesis. Proteins placed by automatic annotation (unreviewed entries).

Sub-pathway: L-serine from 3-phospho-D-glycerate
Step 1 of 3: phosphoglycerate dehydrogenase (EC 1.1.1.95); 2-oxoglutarate reductase (EC 1.1.1.399). Genes: GFB49_08640 (A0A843YFR4)
  (2R)-3-phosphoglycerate + NAD(+) = 3-phosphooxypyruvate + NADH + H(+) [RHEA:12641]
  (R)-2-hydroxyglutarate + NAD(+) = 2-oxoglutarate + NADH + H(+) [RHEA:49612]
Step 2 of 3: phosphoserine transaminase (EC 2.6.1.52). Genes: GFB49_08635 (A0A843YGD3)
  O-phospho-L-serine + 2-oxoglutarate = 3-phosphooxypyruvate + L-glutamate [RHEA:14329]
Step 3 of 3: phosphoserine phosphatase (EC 3.1.3.3). Genes: serB (GFB49_08630, A0A843YGX9)
  O-phospho-L-serine + H2O = L-serine + phosphate [RHEA:21208]
  O-phospho-D-serine + H2O = D-serine + phosphate [RHEA:24873]
